# Lysine biosynthesis - Caulobacter mirabilis
KEGG pathway cmb00300
Organism: Caulobacter mirabilis (Prokaryotes > Bacteria > Alphaproteobacteria > Caulobacter)
The steps and any description are KEGG's general ones. This genome's genes are matched to them by orthology.
Class: Metabolism > Amino acid metabolism

Lysine biosynthesis, succinyl-DAP pathway, aspartate => lysine (module M00016, complete in this genome)
1) L-Aspartate => 4-Phospho-L-aspartate. ATP + L-Aspartate <=> ADP + 4-Phospho-L-aspartate (R00480, EC 2.7.2.4). Catalysed by aspartate kinase: CSW64_03850.
2) 4-Phospho-L-aspartate => L-Aspartate 4-semialdehyde. L-Aspartate 4-semialdehyde + Orthophosphate + NADP+ <=> 4-Phospho-L-aspartate + NADPH + H+ (R02291, EC 1.2.1.11). Catalysed by aspartate-semialdehyde dehydrogenase: CSW64_06065, CSW64_19545.
3) L-Aspartate 4-semialdehyde => (2S,4S)-4-Hydroxy-2,3,4,5-tetrahydrodipicolinate. L-Aspartate 4-semialdehyde + Pyruvate <=> (2S,4S)-4-Hydroxy-2,3,4,5-tetrahydrodipicolinate + H2O (R10147, EC 4.3.3.7). Catalysed by 4-hydroxy-tetrahydrodipicolinate synthase: CSW64_10755, CSW64_10035.
4) (2S,4S)-4-Hydroxy-2,3,4,5-tetrahydrodipicolinate => 2,3,4,5-Tetrahydrodipicolinate. 2,3,4,5-Tetrahydrodipicolinate + NAD+ + H2O <=> (2S,4S)-4-Hydroxy-2,3,4,5-tetrahydrodipicolinate + NADH + H+ (R04198, EC 1.17.1.8). Catalysed by 4-hydroxy-tetrahydrodipicolinate reductase: CSW64_00375. Alternatively: 2,3,4,5-Tetrahydrodipicolinate + NADP+ + H2O <=> (2S,4S)-4-Hydroxy-2,3,4,5-tetrahydrodipicolinate + NADPH + H+ (R04199, EC 1.17.1.8). Catalysed by 4-hydroxy-tetrahydrodipicolinate reductase: CSW64_00375.
5) 2,3,4,5-Tetrahydrodipicolinate => N-Succinyl-2-L-amino-6-oxoheptanedioate. Succinyl-CoA + 2,3,4,5-Tetrahydrodipicolinate + H2O <=> CoA + N-Succinyl-2-L-amino-6-oxoheptanedioate (R04365, EC 2.3.1.117). Catalysed by 2,3,4,5-tetrahydropyridine-2,6-dicarboxylate N-succinyltransferase: dapD (CSW64_19305).
6) N-Succinyl-2-L-amino-6-oxoheptanedioate <=> N-Succinyl-LL-2,6-diaminoheptanedioate. N-Succinyl-LL-2,6-diaminoheptanedioate + 2-Oxoglutarate <=> N-Succinyl-2-L-amino-6-oxoheptanedioate + L-Glutamate (R04475, EC 2.6.1.17). Catalysed by acetylornithine/N-succinyldiaminopimelate aminotransferase: CSW64_16810; N-succinyldiaminopimelate aminotransferase: CSW64_02260.
7) N-Succinyl-LL-2,6-diaminoheptanedioate => LL-2,6-Diaminoheptanedioate. N-Succinyl-LL-2,6-diaminoheptanedioate + H2O <=> Succinate + LL-2,6-Diaminoheptanedioate (R02734, EC 3.5.1.18). Catalysed by succinyl-diaminopimelate desuccinylase: CSW64_19290.
8) LL-2,6-Diaminoheptanedioate <=> meso-2,6-Diaminoheptanedioate (R02735, EC 5.1.1.7). Catalysed by diaminopimelate epimerase: CSW64_19750.
9) meso-2,6-Diaminoheptanedioate => L-Lysine. meso-2,6-Diaminoheptanedioate <=> L-Lysine + CO2 (R00451, EC 4.1.1.20). Catalysed by diaminopimelate decarboxylase: lysA (CSW64_07205).

Further reactions
- 2-Oxoadipate <=> L-2-Aminoadipate. L-2-Aminoadipate + 2-Oxoglutarate <=> 2-Oxoadipate + L-Glutamate (R01939, EC 2.6.1.39). Catalysed by 2-aminoadipate transaminase: CSW64_15960.
- meso-2,6-Diaminoheptanedioate => UDP-N-acetylmuramoyl-L-alanyl-gamma-D-glutamyl-meso-2,6-diaminopimelate. ATP + UDP-N-acetylmuramoyl-L-alanyl-D-glutamate + meso-2,6-Diaminoheptanedioate <=> ADP + Orthophosphate + UDP-N-acetylmuramoyl-L-alanyl-gamma-D-glutamyl-meso-2,6-diaminopimelate (R02788, EC 6.3.2.13). Catalysed by UDP-N-acetylmuramoyl-L-alanyl-D-glutamate--2,6-diaminopimelate ligase: CSW64_16085.
- UDP-N-acetylmuramoyl-L-alanyl-gamma-D-glutamyl-meso-2,6-diaminopimelate => UDP-N-acetylmuramoyl-L-alanyl-D-glutamyl-6-carboxy-L-lysyl-D-alanyl-D-alanine. ATP + UDP-N-acetylmuramoyl-L-alanyl-gamma-D-glutamyl-meso-2,6-diaminopimelate + D-Alanyl-D-alanine <=> ADP + Orthophosphate + UDP-N-acetylmuramoyl-L-alanyl-D-glutamyl-6-carboxy-L-lysyl-D-alanyl-D-alanine (R04617, EC 6.3.2.10). Catalysed by UDP-N-acetylmuramoyl-tripeptide--D-alanyl-D-alanine ligase: CSW64_16080.
- L-Homoserine <=> L-Aspartate 4-semialdehyde. L-Homoserine + NAD+ <=> L-Aspartate 4-semialdehyde + NADH + H+ (R01773, EC 1.1.1.3). Catalysed by homoserine dehydrogenase: CSW64_10450.
- L-Homoserine <=> L-Aspartate 4-semialdehyde. L-Homoserine + NADP+ <=> L-Aspartate 4-semialdehyde + NADPH + H+ (R01775, EC 1.1.1.3). Catalysed by homoserine dehydrogenase: CSW64_10450.

Modules complete in this genome
- Lysine biosynthesis, succinyl-DAP pathway, aspartate => lysine (M00016)
